Organism: Streptacidiphilus jiangxiensis. Proteins placed by automatic annotation (unreviewed entries).

Sub-pathway: glycine from L-serine
Step 1 of 1: glycine hydroxymethyltransferase (EC 2.1.2.1). Genes: glyA (SAMN05414137_101567, A0A1H7G6P7), glyA (SAMN05414137_105292, A0A1H7MBV4)
  (6R)-5,10-methylene-5,6,7,8-tetrahydrofolate + glycine + H2O = (6S)-5,6,7,8-tetrahydrofolate + L-serine [RHEA:15481]

Pathway: glycine biosynthesis (amino-acid biosynthesis) in Streptacidiphilus jiangxiensis.
